# Enzyme classification > EC_1 oxidoreductases > EC_1.17 oxidoreductase acting on CH or CH2 group

Organism: Brassica rapa
Source: MapMan bin assignment (PLAZA 5.0)

Genes assigned to this bin (3):
- BraA02t05244Z
- BraA10t44454Z
- BraA10t44953Z

Identifier: 50.1.16
Parent bin: Enzyme classification > EC_1 oxidoreductases
